Malonyl-CoA biosynthesis in Neobittarella massiliensis (ex Bilen et al. 2018)

Class: Lipid metabolism. Proteins placed by automatic annotation (unreviewed entries).

Sub-pathway: malonyl-CoA from acetyl-CoA
Step 1 of 1: biotin carboxylase (EC 6.3.4.14). Genes: accC (H8K20_12920, A0A8J6M027)
  N(6)-biotinyl-L-lysyl-[protein] + hydrogencarbonate + ATP = N(6)-carboxybiotinyl-L-lysyl-[protein] + ADP + phosphate + H(+) [RHEA:13501]
Step 1 of 1: acetyl-CoA carboxytransferase (EC 2.1.3.15). Genes: accA (H8K20_12930, A0A8J6IHP7), accD (H8K20_12925, A0A8J6LUX5)
  N(6)-carboxybiotinyl-L-lysyl-[protein] + acetyl-CoA = N(6)-biotinyl-L-lysyl-[protein] + malonyl-CoA [RHEA:54728]
